Glycerol fermentation in Fusarium langsethiae

Class: Polyol metabolism. Proteins placed by automatic annotation (unreviewed entries).

Sub-pathway: glycerone phosphate from glycerol (oxidative route)
Step 2 of 2: glycerone kinase (EC 2.7.1.29); triokinase (EC 2.7.1.28). Genes: FLAG1_00121 (A0A0N0DIF8)
  dihydroxyacetone + ATP = dihydroxyacetone phosphate + ADP + H(+) [RHEA:15773]
  D-glyceraldehyde + ATP = D-glyceraldehyde 3-phosphate + ADP + H(+) [RHEA:13941]
